Type X secretion system in Ectobacillus JY-23

Genome GCF_023022965.1 (Bacilli); 1 of 6 orthologous groups present.

- ChiX, Type X secretion system peptidoglycan hydrolase component ChiX (COG6078): MUG87_RS01825 (WP_247084999.1, 215 aa)
Not found in this genome: ChiW (COG6077), ChiY (COG6079), ChiZ (COG6080), LydA (COG6081), ZliS (COG3926)
